IMP biosynthesis via salvage pathway in Actinoplanes philippinensis

Class: Purine metabolism. Proteins placed by automatic annotation (unreviewed entries).

Sub-pathway: IMP from hypoxanthine
Step 1 of 1: hypoxanthine phosphoribosyltransferase (EC 2.4.2.8). Genes: SAMN05421541_11254 (A0A1I2JDE9)
  IMP + diphosphate = hypoxanthine + 5-phospho-alpha-D-ribose 1-diphosphate [RHEA:17973]
  GMP + diphosphate = guanine + 5-phospho-alpha-D-ribose 1-diphosphate [RHEA:25424]
